Steroid biosynthesis in Xiphophorus couchianus

Class: Lipid metabolism. Proteins placed by automatic annotation (unreviewed entries).

Other members. Genes: ENSXCOG00000013854.1 (A0A3B5M4U6)
